A KEGG organism pathway
Organism: Psychrosphaera ytuae (Prokaryotes > Bacteria > other Gammaproteobacteria > Psychrosphaera)
Genes are placed on KEGG's reference pathway by orthology. The organism may not use every step.

[Reaction sequence 1]
1) GTP => 2,5-Diamino-6-(5-phospho-D-ribosylamino)pyrimidin-4(3H)-one. GTP + 4 H2O <=> Formate + 2,5-Diamino-6-(5-phospho-D-ribosylamino)pyrimidin-4(3H)-one + 2 Orthophosphate (R00425, EC 3.5.4.25). Catalysed by GTP cyclohydrolase II: ribA (J1N51_03240); 3,4-dihydroxy 2-butanone 4-phosphate synthase / GTP cyclohydrolase II: ribB (J1N51_14240).
2) 2,5-Diamino-6-(5-phospho-D-ribosylamino)pyrimidin-4(3H)-one => 5-Amino-6-(5'-phosphoribosylamino)uracil. 2,5-Diamino-6-(5-phospho-D-ribosylamino)pyrimidin-4(3H)-one + H2O <=> 5-Amino-6-(5'-phosphoribosylamino)uracil + Ammonia (R03459, EC 3.5.4.26). Catalysed by diaminohydroxyphosphoribosylaminopyrimidine deaminase / 5-amino-6-(5-phosphoribosylamino)uracil reductase: ribD (J1N51_14230).
3) 5-Amino-6-(5'-phosphoribosylamino)uracil => 5-Amino-6-(5'-phospho-D-ribitylamino)uracil. 5-Amino-6-(5'-phospho-D-ribitylamino)uracil + NADP+ <=> 5-Amino-6-(5'-phosphoribosylamino)uracil + NADPH + H+ (R03458, EC 1.1.1.193). Catalysed by diaminohydroxyphosphoribosylaminopyrimidine deaminase / 5-amino-6-(5-phosphoribosylamino)uracil reductase: ribD.
4) 5-Amino-6-(5'-phospho-D-ribitylamino)uracil => 5-Amino-6-(1-D-ribitylamino)uracil. 5-Amino-6-(5'-phospho-D-ribitylamino)uracil + H2O <=> 5-Amino-6-(1-D-ribitylamino)uracil + Orthophosphate (R07280, EC 3.1.3.104). Catalysed by FMN hydrolase / 5-amino-6-(5-phospho-D-ribitylamino)uracil phosphatase: J1N51_09540.
5) New starting compound: D-Ribulose 5-phosphate => L-3,4-Dihydroxybutan-2-one 4-phosphate. D-Ribulose 5-phosphate <=> L-3,4-Dihydroxybutan-2-one 4-phosphate + Formate (R07281, EC 4.1.99.12). Catalysed by 3,4-dihydroxy 2-butanone 4-phosphate synthase / GTP cyclohydrolase II: ribB.
6) 5-Amino-6-(1-D-ribitylamino)uracil + L-3,4-Dihydroxybutan-2-one 4-phosphate => 6,7-Dimethyl-8-(D-ribityl)lumazine. 5-Amino-6-(1-D-ribitylamino)uracil + L-3,4-Dihydroxybutan-2-one 4-phosphate <=> 6,7-Dimethyl-8-(D-ribityl)lumazine + 2 H2O + Orthophosphate (R04457, EC 2.5.1.78). Catalysed by 6,7-dimethyl-8-ribityllumazine synthase: ribE (J1N51_14245).
7) 6,7-Dimethyl-8-(D-ribityl)lumazine => Riboflavin. 2 6,7-Dimethyl-8-(D-ribityl)lumazine <=> Riboflavin + 5-Amino-6-(1-D-ribitylamino)uracil (R00066, EC 2.5.1.9). Catalysed by riboflavin synthase: J1N51_02135, J1N51_14235.
8) Riboflavin => FMN. ATP + Riboflavin <=> ADP + FMN (R00549, EC 2.7.1.26). Catalysed by riboflavin kinase / FMN adenylyltransferase: ribF (J1N51_04585).
9) FMN => FAD. ATP + FMN <=> Diphosphate + FAD (R00161, EC 2.7.7.2). Catalysed by riboflavin kinase / FMN adenylyltransferase: ribF.

[Further reactions]
FMN => Riboflavin. FMN + H2O <=> Riboflavin + Orthophosphate (R00548, EC 3.1.3.102). Catalysed by FMN hydrolase / 5-amino-6-(5-phospho-D-ribitylamino)uracil phosphatase: J1N51_09540.
Riboflavin => Reduced riboflavin. Reduced riboflavin + NADP+ <=> Riboflavin + NADPH + H+ (R05707, EC 1.5.1.41). Catalysed by NAD(P)H-flavin reductase: fre (J1N51_08155).
FMN => Reduced FMN. Reduced FMN + NAD+ <=> FMN + NADH + H+ (R05705, EC 1.5.1.41). Catalysed by NAD(P)H-flavin reductase: fre.
Dimethylallyl phosphate + Reduced FMN => Prenylated FMNH2. Dimethylallyl phosphate + Reduced FMN <=> Prenylated FMNH2 + Orthophosphate (R11225, EC 2.5.1.129). Catalysed by flavin prenyltransferase: J1N51_07000.
Riboflavin => Reduced riboflavin. Reduced riboflavin + NAD+ <=> Riboflavin + NADH + H+ (R09750, EC 1.5.1.41). Catalysed by NAD(P)H-flavin reductase: fre.
Dimethylallyl diphosphate => Dimethylallyl phosphate. Dimethylallyl diphosphate + H2O <=> Dimethylallyl phosphate + Orthophosphate (R12896, EC 3.6.1.-). Catalysed by ADP-ribose diphosphatase: nudF (J1N51_05820).

Name of this pathway: Riboflavin metabolism - Psychrosphaera ytuae
KEGG pathway psym00740
Class: Metabolism > Metabolism of cofactors and vitamins

[Modules complete in this genome]
Riboflavin biosynthesis, plants and bacteria, GTP => riboflavin/FMN/FAD (M00125)
